External stimuli response > damage > Pep-elicitor peptide receptor kinase (PEPR)
Brachypodium distachyon, MapMan bin assignment (PLAZA 5.0)

Identifier: 26.8.2
Parent bin: External stimuli response > damage

Genes assigned to this bin (2):
- LOC112268499 (receptor-like protein kinase)
- LOC100826773 (receptor-like protein kinase)
